L-proline biosynthesis in Aquirhabdus parva

Class: Amino-acid biosynthesis. Proteins placed by automatic annotation (unreviewed entries).

Sub-pathway: L-glutamate 5-semialdehyde from L-glutamate
Step 1 of 2: glutamate 5-kinase (EC 2.7.2.11). Genes: proB (HYN46_07370, A0A345P5V5)
  L-glutamate + ATP = L-glutamyl 5-phosphate + ADP [RHEA:14877]
Step 2 of 2: glutamate-5-semialdehyde dehydrogenase (EC 1.2.1.41). Genes: proA (HYN46_02055, A0A345P3A9)
  L-glutamate 5-semialdehyde + phosphate + NADP(+) = L-glutamyl 5-phosphate + NADPH + H(+) [RHEA:19541]

Sub-pathway: L-proline from L-glutamate 5-semialdehyde
Step 1 of 1: pyrroline-5-carboxylate reductase (EC 1.5.1.2). Genes: proC (HYN46_12225, A0A345P8C6)
  L-proline + NADP(+) = (S)-1-pyrroline-5-carboxylate + NADPH + 2 H(+) [RHEA:14109]
  L-proline + NAD(+) = (S)-1-pyrroline-5-carboxylate + NADH + 2 H(+) [RHEA:14105]
